Organism: Ceratophyllum demersum
Source: MapMan bin assignment (PLAZA 5.0)

Subunit alpha (2):
CDE04G3537 CDE02G0698

Subunit beta (2):
CDE05G0056, CDE02G1941

MapMan bin: Cellular respiration > tricarboxylic acid cycle > succinyl-CoA ligase heterodimer
Identifier: 2.3.5
Parent bin: Cellular respiration > tricarboxylic acid cycle
Child terms with annotated genes: Cellular respiration > tricarboxylic acid cycle > succinyl-CoA ligase heterodimer > subunit alpha (2); Cellular respiration > tricarboxylic acid cycle > succinyl-CoA ligase heterodimer > subunit beta (2)
